Organism: Spirosoma agri. Proteins placed by automatic annotation (unreviewed entries).

Sub-pathway: UDP-alpha-D-glucuronate from UDP-alpha-D-glucose
Step 1 of 1: UDP-glucose 6-dehydrogenase (EC 1.1.1.22). Genes: GK091_04035 (A0A6M0ICU2), GK091_21620 (A0A6M0INI0)
  UDP-alpha-D-glucose + 2 NAD(+) + H2O = UDP-alpha-D-glucuronate + 2 NADH + 3 H(+) [RHEA:23596]

Pathway: UDP-alpha-D-glucuronate biosynthesis (nucleotide-sugar biosynthesis) in Spirosoma agri.
